# Lipid metabolism > sphingolipid biosynthesis

Organism: Lotus japonicus
Source: MapMan bin assignment (PLAZA 5.0)

Lipid metabolism > sphingolipid biosynthesis > serine C-palmitoyltransferase complex (3):
- Lj4g0001345
- Lj4g0003714
- Lj5g0018018

Lipid metabolism > sphingolipid biosynthesis > delta-8 sphingolipid desaturase (SLD) (4):
- Lj2g0000983
- Lj4g0003083
- Lj4g0007629
- Lj5g0012407

Lipid metabolism > sphingolipid biosynthesis > sphingolipid fatty acid 2-hydroxylase (FAH) (2):
Lj6g0010258, Lj4g0024659

Lipid metabolism > sphingolipid biosynthesis > ceramide glucosyltransferase (GCS) (2):
Lj2g0001823 Lj4g0018527

Lipid metabolism > sphingolipid biosynthesis > ceramide kinase (1):
Lj3g0026682

Lipid metabolism > sphingolipid biosynthesis > glycosylinositol phosphorylceramide (GIPC) biosynthesis (8):
- Lj1g0017378
- Lj1g0028056
- Lj2g0006173
- Lj3g0016868
- Lj5g0005466
- Lj5g0014193
- Lj6g0001965
- LjContig00357g0025877

Lipid metabolism > sphingolipid biosynthesis > serine C-palmitoyltransferase regulator (ORM) (1):
Lj3g0018618

Lipid metabolism > sphingolipid biosynthesis > ketosphinganine reductase (TSC10) (1):
Lj6g0023183

Lipid metabolism > sphingolipid biosynthesis > sphingobase hydroxylase (SBH) (2):
Lj2g0016797, Lj5g0002611

Lipid metabolism > sphingolipid biosynthesis > delta-4 sphingolipid desaturase (DSD) (1):
Lj6g0021271

Lipid metabolism > sphingolipid biosynthesis > ceramide synthase (LOH) (3):
Lj2g0008803 Lj4g0003346 Lj4g0009983

Lipid metabolism > sphingolipid biosynthesis > sphingosine transfer protein (3):
- Lj5g0009598
- Lj6g0008240
- Lj6g0010433

Lipid metabolism > sphingolipid biosynthesis > sphingoid long-chain base kinase (1):
Lj2g0009416

Lipid metabolism > sphingolipid biosynthesis > sphingoid long-chain base phosphate phosphatase (1):
Lj1g0004925

Identifier: 5.4
Parent bin: Lipid metabolism
Child terms with annotated genes: Lipid metabolism > sphingolipid biosynthesis > serine C-palmitoyltransferase complex (3); Lipid metabolism > sphingolipid biosynthesis > delta-8 sphingolipid desaturase (SLD) (4); Lipid metabolism > sphingolipid biosynthesis > sphingolipid fatty acid 2-hydroxylase (FAH) (2); Lipid metabolism > sphingolipid biosynthesis > ceramide glucosyltransferase (GCS) (2); Lipid metabolism > sphingolipid biosynthesis > ceramide kinase (1); Lipid metabolism > sphingolipid biosynthesis > glycosylinositol phosphorylceramide (GIPC) biosynthesis (8); Lipid metabolism > sphingolipid biosynthesis > serine C-palmitoyltransferase regulator (ORM) (1); Lipid metabolism > sphingolipid biosynthesis > ketosphinganine reductase (TSC10) (1); Lipid metabolism > sphingolipid biosynthesis > sphingobase hydroxylase (SBH) (2); Lipid metabolism > sphingolipid biosynthesis > delta-4 sphingolipid desaturase (DSD) (1); Lipid metabolism > sphingolipid biosynthesis > ceramide synthase (LOH) (3); Lipid metabolism > sphingolipid biosynthesis > sphingosine transfer protein (3); Lipid metabolism > sphingolipid biosynthesis > sphingoid long-chain base kinase (1); Lipid metabolism > sphingolipid biosynthesis > sphingoid long-chain base phosphate phosphatase (1)
